Folate biosynthesis - Citricoccus muralis
KEGG pathway cmua00790
Organism: Citricoccus muralis (Prokaryotes > Bacteria > Actinomycetota > Citricoccus)
Derived from the reference map by orthology, which does not show that the pathway is active here.
Class: Metabolism > Metabolism of cofactors and vitamins

Tetrahydrofolate biosynthesis, GTP => THF (module M00126, complete in this genome)
(1) GTP => Formamidopyrimidine nucleoside triphosphate. GTP + H2O <=> Formamidopyrimidine nucleoside triphosphate (R00428, EC 3.5.4.16). Catalysed by GTP cyclohydrolase IA: folE (P8192_01140).
(2) Formamidopyrimidine nucleoside triphosphate => 2,5-Diaminopyrimidine nucleoside triphosphate. Formamidopyrimidine nucleoside triphosphate + H2O <=> 2,5-Diaminopyrimidine nucleoside triphosphate + Formate (R05046, EC 3.5.4.16). Catalysed by GTP cyclohydrolase IA: folE.
(3) 2,5-Diaminopyrimidine nucleoside triphosphate <=> 2,5-Diamino-6-(5'-triphosphoryl-3',4'-trihydroxy-2'-oxopentyl)-amino-4-oxopyrimidine (R05048, EC 3.5.4.16). Catalysed by GTP cyclohydrolase IA: folE.
(4) 2,5-Diamino-6-(5'-triphosphoryl-3',4'-trihydroxy-2'-oxopentyl)-amino-4-oxopyrimidine => 7,8-Dihydroneopterin 3'-triphosphate. 7,8-Dihydroneopterin 3'-triphosphate + H2O <=> 2,5-Diamino-6-(5'-triphosphoryl-3',4'-trihydroxy-2'-oxopentyl)-amino-4-oxopyrimidine (R04639, EC 3.5.4.16). Catalysed by GTP cyclohydrolase IA: folE.
(5) 7,8-Dihydroneopterin 3'-triphosphate => Dihydroneopterin phosphate. Reaction R04638. No gene is listed for this step.
(6) Dihydroneopterin phosphate => 7,8-Dihydroneopterin. Reaction R04621. No gene is listed for this step.
- Alternative to steps 5-6: 7,8-Dihydroneopterin 3'-triphosphate => 7,8-Dihydroneopterin. 7,8-Dihydroneopterin 3'-triphosphate + 3 H2O <=> 7,8-Dihydroneopterin + 3 Orthophosphate (R04620, EC 3.1.3.1). Catalysed by alkaline phosphatase: P8192_11830.
(7) 7,8-Dihydroneopterin => 6-(Hydroxymethyl)-7,8-dihydropterin. 7,8-Dihydroneopterin <=> Glycolaldehyde + 6-(Hydroxymethyl)-7,8-dihydropterin (R03504, EC 4.1.2.25). Catalysed by 7,8-dihydroneopterin aldolase/epimerase/oxygenase: folB (P8192_01150).
(8) 6-(Hydroxymethyl)-7,8-dihydropterin => 6-Hydroxymethyl-7,8-dihydropterin diphosphate. ATP + 6-(Hydroxymethyl)-7,8-dihydropterin <=> AMP + 6-Hydroxymethyl-7,8-dihydropterin diphosphate (R03503, EC 2.7.6.3). Catalysed by 2-amino-4-hydroxy-6-hydroxymethyldihydropteridine diphosphokinase: folK (P8192_01155).
(9) From the product of step 7: 6-(Hydroxymethyl)-7,8-dihydropterin => Dihydropteroate. 6-(Hydroxymethyl)-7,8-dihydropterin + 4-Aminobenzoate <=> Dihydropteroate + H2O (R03066, EC 2.5.1.15). Catalysed by dihydropteroate synthase: folP (P8192_01145).
(10) From the product of step 8: 6-Hydroxymethyl-7,8-dihydropterin diphosphate => Dihydropteroate. 6-Hydroxymethyl-7,8-dihydropterin diphosphate + 4-Aminobenzoate <=> Diphosphate + Dihydropteroate (R03067, EC 2.5.1.15). Catalysed by dihydropteroate synthase: folP.
(11) Dihydropteroate => Dihydrofolate. ATP + Dihydropteroate + L-Glutamate <=> ADP + Orthophosphate + Dihydrofolate (R02237, EC 6.3.2.12, 6.3.2.17). Catalysed by dihydrofolate synthase / folylpolyglutamate synthase: P8192_07090.
(12) Dihydrofolate <=> Tetrahydrofolate. Tetrahydrofolate + NAD+ <=> Dihydrofolate + NADH + H+ (R00936, EC 1.5.1.3). Catalysed by dihydrofolate reductase: P8192_10935. Alternatively: Tetrahydrofolate + NADP+ <=> Dihydrofolate + NADPH + H+ (R00939, EC 1.5.1.3). Catalysed by dihydrofolate reductase: P8192_10935.

Molybdenum cofactor biosynthesis, GTP => molybdenum cofactor (module M00880, partly present)
(1) GTP => (8S)-3',8-Cyclo-7,8-dihydroguanosine 5'-triphosphate. GTP + S-Adenosyl-L-methionine + Reduced acceptor <=> (8S)-3',8-Cyclo-7,8-dihydroguanosine 5'-triphosphate + 5'-Deoxyadenosine + L-Methionine + Acceptor (R09394, EC 4.1.99.22). Catalysed by GTP 3',8-cyclase: moaA (P8192_00630).
(2) (8S)-3',8-Cyclo-7,8-dihydroguanosine 5'-triphosphate => Precursor Z. (8S)-3',8-Cyclo-7,8-dihydroguanosine 5'-triphosphate + H2O <=> Precursor Z + Diphosphate (R11372, EC 4.6.1.17). Catalysed by cyclic pyranopterin monophosphate synthase: moaC (P8192_00605).
(3) Precursor Z => Molybdopterin. Precursor Z + 2 Thiocarboxy-[sulfur-carrier protein] <=> Molybdopterin + 2 Sulfur-carrier protein (R09395, EC 2.8.1.12). Catalysed by molybdopterin synthase catalytic subunit: P8192_00625.
(4) Molybdopterin => Adenylated molybdopterin. Reaction R09726. No gene is listed for this step.
(5) Adenylated molybdopterin => Molybdoenzyme molybdenum cofactor. Adenylated molybdopterin + Molybdate <=> Molybdoenzyme molybdenum cofactor + AMP + H2O (R09735, EC 2.10.1.1). Catalysed by molybdopterin molybdotransferase: P8192_00610, P8192_00680.

Further reactions
- GTP => 2,5-Diamino-6-(5-phospho-D-ribosylamino)pyrimidin-4(3H)-one. GTP + 4 H2O <=> Formate + 2,5-Diamino-6-(5-phospho-D-ribosylamino)pyrimidin-4(3H)-one + 2 Orthophosphate (R00425, EC 3.5.4.25). Catalysed by 3,4-dihydroxy 2-butanone 4-phosphate synthase / GTP cyclohydrolase II: ribB (P8192_08665).
- 7,8-Dihydroneopterin => 7,8-Dihydroxanthopterin. 7,8-Dihydroneopterin + Oxygen <=> 7,8-Dihydroxanthopterin + Formate + Glycolaldehyde (R11037, EC 1.13.11.81). Catalysed by 7,8-dihydroneopterin aldolase/epimerase/oxygenase: folB.
- 7,8-Dihydroneopterin <=> 7,8-Dihydromonapterin (R11073, EC 5.1.99.8). Catalysed by 7,8-dihydroneopterin aldolase/epimerase/oxygenase: folB.
- Dihydrofolate <=> Folate. Dihydrofolate + NAD+ <=> Folate + NADH + H+ (R02235, EC 1.5.1.3). Catalysed by dihydrofolate reductase: P8192_10935.
- Folate => Tetrahydrofolate. Tetrahydrofolate + 2 NAD+ <=> Folate + 2 NADH + 2 H+ (R00937, EC 1.5.1.3). Catalysed by dihydrofolate reductase: P8192_10935.
- Tetrahydrofolate <=> THF-L-glutamate. ATP + Tetrahydrofolate + L-Glutamate <=> ADP + Orthophosphate + THF-L-glutamate (R00942, EC 6.3.2.17). Catalysed by dihydrofolate synthase / folylpolyglutamate synthase: P8192_07090.
- Folate => Tetrahydrofolate. Tetrahydrofolate + 2 NADP+ <=> Folate + 2 NADPH + 2 H+ (R00940, EC 1.5.1.3). Catalysed by dihydrofolate reductase: P8192_10935.
- Dihydrofolate <=> Folate. Dihydrofolate + NADP+ <=> Folate + NADPH + H+ (R02236, EC 1.5.1.3). Catalysed by dihydrofolate reductase: P8192_10935.
- 4a-Hydroxytetrahydrobiopterin => Dihydrobiopterin. 4a-Hydroxytetrahydrobiopterin <=> Dihydrobiopterin + H2O (R04734, EC 4.2.1.96). Catalysed by 4a-hydroxytetrahydrobiopterin dehydratase: P8192_01510.
- 7,8-Dihydrobiopterin => Tetrahydrobiopterin. Tetrahydrobiopterin + NADP+ <=> 7,8-Dihydrobiopterin + NADPH + H+ (R11765, EC 1.5.1.3). Catalysed by dihydrofolate reductase: P8192_10935.
- Chorismate => 4-Amino-4-deoxychorismate. Chorismate + L-Glutamine <=> 4-Amino-4-deoxychorismate + L-Glutamate (R01716, EC 2.6.1.85). Catalysed by para-aminobenzoate synthetase component II: P8192_00535; para-aminobenzoate synthetase: P8192_05115.
- THF-polyglutamate <=> THF-polyglutamate. ATP + THF-polyglutamate(n) + L-Glutamate <=> ADP + Orthophosphate + THF-polyglutamate(n+1) (R04241, EC 6.3.2.17). Catalysed by dihydrofolate synthase / folylpolyglutamate synthase: P8192_07090.

Modules complete in this genome
- Tetrahydrofolate biosynthesis, GTP => THF (M00126)
